Path2Models BMID000000140718: Fatty acid degradation
Organism: Acidovorax citrulli (strain AAC00-1)
32 reactions and 51 genes.
The model assigns no subsystems; reactions are grouped by the KEGG pathway of their KEGG reaction, so a group may be only a fragment of its pathway. Arrows are two-way because the pipeline did not curate directions.

- H(+) + crotonoyl-CoA(4-) + FADH2 <-> H(+) + butanoyl-CoA + FAD in the intracellular. Butanoyl-CoA:oxygen 2-oxidoreductase (EC 1.3.3.6, 1.3.8.1, 1.3.8.7, 1.3.99.-, 1.3.99.2, 1.3.99.3), encoded by Aave_2877 or Aave_0176 or Aave_3077 or Aave_3176 or Aave_3812.
- CoA + 3-oxohexanoyl-CoA <-> acetyl-CoA(4-) + butanoyl-CoA in the intracellular. butanoyl-CoA:acetyl-CoA C-butanoyltransferase (EC 2.3.1.155, 2.3.1.16, 2.3.1.9), encoded by Aave_0031 or Aave_2478 or Aave_2879 or Aave_3944 or Aave_4368 or Aave_4085.
- CoA + 3-oxooctanoyl-CoA <-> acetyl-CoA(4-) + hexanoyl-CoA in the intracellular. Hexanoyl-CoA:acetyl-CoA C-acyltransferase (EC 2.3.1.155, 2.3.1.16, 2.3.1.9), encoded by Aave_4085.
- CoA + 3-oxodecanoyl-CoA <-> acetyl-CoA(4-) + octanoyl-CoA(4-) in the intracellular. Octanoyl-CoA:acetyl-CoA C-acyltransferase (EC 2.3.1.155, 2.3.1.16, 2.3.1.9), encoded by Aave_4085.
- CoA + 3-oxolauroyl-CoA <-> acetyl-CoA(4-) + decanoyl-CoA in the intracellular. Decanoyl-CoA:acetyl-CoA C-acyltransferase (EC 2.3.1.155, 2.3.1.16, 2.3.1.9), encoded by Aave_4085.
- CoA + 3-oxotetradecanoyl-CoA <-> acetyl-CoA(4-) + lauroyl-CoA(4-) in the intracellular. Lauroyl-CoA:acetyl-CoA C-acyltransferase (EC 2.3.1.155, 2.3.1.16, 2.3.1.9), encoded by Aave_4085.
- CoA + 3-oxopalmitoyl-CoA(4-) <-> acetyl-CoA(4-) + myristoyl-CoA(4-) in the intracellular. myristoyl-CoA:acetylCoA C-myristoyltransferase (EC 2.3.1.155, 2.3.1.16, 2.3.1.9), encoded by Aave_4085.
- CoA + acetoacetyl-CoA(4-) <-> 2 acetyl-CoA(4-) in the intracellular. Acetyl-CoA:acetyl-CoA C-acetyltransferase (EC 2.3.1.16, 2.3.1.9), encoded by Aave_0031 or Aave_2478 or Aave_2879 or Aave_3944 or Aave_4368.
- H(+) + myristoyl-CoA(4-) + FAD <-> H(+) + FADH2 + trans-tetradec-2-enoyl-CoA in the intracellular. Tetradecanoyl-CoA:(acceptor) 2,3-oxidoreductase (EC 1.3.3.6, 1.3.8.7, 1.3.8.8, 1.3.8.9, 1.3.99.-, 1.3.99.13, 1.3.99.3), encoded by Aave_0176 or Aave_3077 or Aave_3176 or Aave_3812.
- H2O + trans-tetradec-2-enoyl-CoA <-> (S)-3-hydroxytetradecanoyl-CoA in the intracellular. (S)-3-Hydroxytetradecanoyl-CoA hydro-lyase (EC 4.2.1.17, 4.2.1.74), encoded by Aave_0882 or Aave_3378.
- H(+) + NADH(2-) + 3-oxotetradecanoyl-CoA <-> (S)-3-hydroxytetradecanoyl-CoA + NAD(+) in the intracellular. (S)-3-Hydroxytetradecanoyl-CoA:NAD+ oxidoreductase (EC 1.1.1.211, 1.1.1.35), encoded by Aave_2880 or Aave_4087 or Aave_4314.
- H(+) + NADH(2-) + acetoacetyl-CoA(4-) <-> (S)-3-hydroxybutanoyl-CoA(4-) + NAD(+) in the intracellular. (S)-3-Hydroxybutanoyl-CoA:NAD+ oxidoreductase (EC 1.1.1.157, 1.1.1.211, 1.1.1.35), encoded by Aave_2880 or Aave_4087 or Aave_4314 or Aave_3073 or Aave_4261.
- H2O + crotonoyl-CoA(4-) <-> (S)-3-hydroxybutanoyl-CoA(4-) in the intracellular. (S)-3-Hydroxybutanoyl-CoA hydro-lyase (EC 4.2.1.-, 4.2.1.116, 4.2.1.17, 4.2.1.55), encoded by Aave_0882 or Aave_3378 or MetaCyc_GI5W_1529_MONOMER or MetaCyc_GI5W_3253_MONOMER.
- H(+) + NADH(2-) + 3-oxohexanoyl-CoA <-> (S)-3-hydroxyhexanoyl-CoA + NAD(+) in the intracellular. (S)-hydroxyhexanoyl-CoA:NAD+ oxidoreductase (EC 1.1.1.211, 1.1.1.35), encoded by Aave_2880 or Aave_4087 or Aave_4314.
- H2O + trans-hex-2-enoyl-CoA <-> (S)-3-hydroxyhexanoyl-CoA in the intracellular. (S)-Hydroxyhexanoyl-CoA hydro-lyase (EC 4.2.1.-, 4.2.1.17, 4.2.1.74), encoded by Aave_0882 or Aave_3378.
- H(+) + NADH(2-) + 3-oxooctanoyl-CoA <-> (S)-3-hydroxyoctanoyl-CoA + NAD(+) in the intracellular. (S)-hydroxyoctanoyl-CoA:NAD+ oxidoreductase (EC 1.1.1.211, 1.1.1.35), encoded by Aave_2880 or Aave_4087 or Aave_4314.
- H2O + trans-oct-2-enoyl-CoA <-> (S)-3-hydroxyoctanoyl-CoA in the intracellular. (S)-Hydroxyoctanoyl-CoA hydro-lyase (EC 4.2.1.17, 4.2.1.74), encoded by Aave_0882 or Aave_3378.
- H(+) + NADH(2-) + 3-oxodecanoyl-CoA <-> (S)-3-hydroxydecanoyl-CoA + NAD(+) in the intracellular. (S)-hydroxydecanoyl-CoA:NAD+ oxidoreductase (EC 1.1.1.211, 1.1.1.35), encoded by Aave_2880 or Aave_4087 or Aave_4314.
- H2O + trans-dec-2-enoyl-CoA <-> (S)-3-hydroxydecanoyl-CoA in the intracellular. (S)-Hydroxydecanoyl-CoA hydro-lyase (EC 4.2.1.17, 4.2.1.74), encoded by Aave_0882 or Aave_3378 or MetaCyc_GI5W_1529_MONOMER or MetaCyc_GI5W_3253_MONOMER or MetaCyc_GI5W_886_MONOMER or MetaCyc_GI5W_2193_MONOMER or MetaCyc_GI5W_3110_MONOMER or MetaCyc_GI5W_3214_MONOMER or MetaCyc_GI5W_3417_MONOMER or MetaCyc_GI5W_4130_MONOMER or MetaCyc_GI5W_4358_MONOMER or MetaCyc_GI5W_4400_MONOMER.
- H(+) + NADH(2-) + 3-oxolauroyl-CoA <-> (S)-3-hydroxylauroyl-CoA + NAD(+) in the intracellular. (S)-3-hydroxydodecanoyl-CoA:NAD+ oxidoreductase (EC 1.1.1.211, 1.1.1.35), encoded by Aave_2880 or Aave_4087 or Aave_4314.
- H2O + trans-dodec-2-enoyl-CoA(4-) <-> (S)-3-hydroxylauroyl-CoA in the intracellular. (S)-3-Hydroxydodecanoyl-CoA hydro-lyase (EC 4.2.1.17, 4.2.1.74), encoded by Aave_0882 or Aave_3378.
- H(+) + NADH(2-) + aldehyde <-> NAD(+) + a primary alcohol in the intracellular. primary_alcohol:NAD+ oxidoreductase (EC 1.1.1.1, 1.1.1.71), encoded by Aave_2195 or Aave_3231 or MetaCyc_GI5W_1264_MONOMER or MetaCyc_GI5W_1418_MONOMER or MetaCyc_GI5W_2223_MONOMER or MetaCyc_GI5W_2904_MONOMER or MetaCyc_GI5W_3268_MONOMER or MetaCyc_GI5W_3508_MONOMER or MetaCyc_GI5W_4064_MONOMER or MetaCyc_GI5W_4506_MONOMER.
- H2O + aldehyde + NAD(+) <-> 2 H(+) + NADH(2-) + fatty acid anion in the intracellular. Aldehyde:NAD+ oxidoreductase (EC 1.2.1.3, 1.2.1.5), encoded by Aave_2256 or Aave_2664 or Aave_2805 or Aave_3230 or MetaCyc_GI5W_115_MONOMER or MetaCyc_GI5W_1255_MONOMER or MetaCyc_GI5W_2284_MONOMER or MetaCyc_GI5W_2837_MONOMER or MetaCyc_GI5W_2697_MONOMER or MetaCyc_GI5W_3267_MONOMER.
- H(+) + NADH(2-) + 3-oxopalmitoyl-CoA(4-) <-> NAD(+) + (S)-3-hydroxypalmitoyl-CoA in the intracellular. (S)-3-Hydroxyhexadecanoyl-CoA:NAD+ oxidoreductase (EC 1.1.1.211, 1.1.1.35), encoded by Aave_2880 or Aave_4087 or Aave_4314.
- H2O + (E)-hexadec-2-enoyl-CoA <-> (S)-3-hydroxypalmitoyl-CoA in the intracellular. (S)-3-Hydroxyhexadecanoyl-CoA hydro-lyase (EC 4.2.1.17, 4.2.1.74), encoded by Aave_0882 or Aave_3378.
- H(+) + lauroyl-CoA(4-) + FAD <-> H(+) + FADH2 + trans-dodec-2-enoyl-CoA(4-) in the intracellular. Lauroyl-CoA:(acceptor) 2,3-oxidoreductase (EC 1.3.3.6, 1.3.8.7, 1.3.8.8, 1.3.99.-, 1.3.99.13, 1.3.99.3), encoded by Aave_0176 or Aave_3077 or Aave_3176 or Aave_3812.
- H(+) + FADH2 + trans-dec-2-enoyl-CoA <-> H(+) + decanoyl-CoA + FAD in the intracellular. Decanoyl-CoA:(acceptor) 2,3-oxidoreductase (EC 1.3.3.6, 1.3.8.7, 1.3.8.8, 1.3.99.-, 1.3.99.13, 1.3.99.3), encoded by Aave_0176 or Aave_3077 or Aave_3176 or Aave_3812.
- H(+) + octanoyl-CoA(4-) + FAD <-> H(+) + FADH2 + trans-oct-2-enoyl-CoA in the intracellular. Octanoyl-CoA:oxygen 2-oxidoreductase (EC 1.3.3.6, 1.3.8.7, 1.3.8.8, 1.3.99.-, 1.3.99.13, 1.3.99.3), encoded by Aave_0176 or Aave_3077 or Aave_3176 or Aave_3812.
- H(+) + FADH2 + trans-hex-2-enoyl-CoA <-> H(+) + hexanoyl-CoA + FAD in the intracellular. Hexanoyl-CoA:(acceptor) 2,3-oxidoreductase (EC 1.3.3.6, 1.3.8.1, 1.3.8.7, 1.3.8.8, 1.3.99.-, 1.3.99.13, 1.3.99.2, 1.3.99.3), encoded by Aave_2877 or Aave_0176 or Aave_3077 or Aave_3176 or Aave_3812.
- H(+) + CO(2) + crotonoyl-CoA(4-) + FADH2 <-> 2 H(+) + glutaryl-CoA(5-) + FAD in the intracellular. Glutaryl-CoA:(acceptor) 2,3-oxidoreductase (decarboxylating) (EC 1.3.8.6, 1.3.99.7), encoded by Aave_1982.
- H(+) + palmitoyl-CoA + FAD <-> H(+) + FADH2 + (E)-hexadec-2-enoyl-CoA in the intracellular. Palmitoyl-CoA:oxygen 2-oxidoreductase (EC 1.3.3.6, 1.3.8.7, 1.3.8.8, 1.3.8.9, 1.3.99.-, 1.3.99.13, 1.3.99.3), encoded by Aave_0176 or Aave_3077 or Aave_3176 or Aave_3812.
- diphosphate(3-) + AMP + palmitoyl-CoA <-> palmitate + CoA + ATP in the intracellular. Palmitate:CoA ligase (AMP-forming) (EC 6.2.1.12, 6.2.1.3), encoded by Aave_0787 or Aave_4574.

Genes: Aave_2877, Aave_0176, Aave_3077, Aave_3176, Aave_3812, Aave_2880, Aave_4087, Aave_4314, Aave_3073, Aave_4261, Aave_0882, Aave_3378, MetaCyc_GI5W_1529_MONOMER, MetaCyc_GI5W_3253_MONOMER, Aave_0031, Aave_2478, Aave_2879, Aave_3944, Aave_4368, Aave_4085, MetaCyc_GI5W_886_MONOMER, MetaCyc_GI5W_2193_MONOMER, MetaCyc_GI5W_3110_MONOMER, MetaCyc_GI5W_3214_MONOMER, MetaCyc_GI5W_3417_MONOMER, MetaCyc_GI5W_4130_MONOMER, MetaCyc_GI5W_4358_MONOMER, MetaCyc_GI5W_4400_MONOMER, Aave_2195, Aave_3231, MetaCyc_GI5W_1264_MONOMER, MetaCyc_GI5W_1418_MONOMER, MetaCyc_GI5W_2223_MONOMER, MetaCyc_GI5W_2904_MONOMER, MetaCyc_GI5W_3268_MONOMER, MetaCyc_GI5W_3508_MONOMER, MetaCyc_GI5W_4064_MONOMER, MetaCyc_GI5W_4506_MONOMER, Aave_1982, Aave_2256, Aave_2664, Aave_2805, Aave_3230, MetaCyc_GI5W_115_MONOMER, MetaCyc_GI5W_1255_MONOMER, MetaCyc_GI5W_2284_MONOMER, MetaCyc_GI5W_2837_MONOMER, MetaCyc_GI5W_2697_MONOMER, MetaCyc_GI5W_3267_MONOMER, Aave_0787, Aave_4574